Clusters of the STRING functional association network
Organism: Thalassiosira pseudonana

Kinetochore, and Microtubule minus-end: THAPS_7188, B8BS97_THAPS, B8BSV9_THAPS, B8BUZ6_THAPS, B8BW52_THAPS, B8BWP3_THAPS, B8BZJ3_THAPS, B8C0C8_THAPS, B8C6Y0_THAPS, B8CC50_THAPS, B8CCV1_THAPS, B8CD20_THAPS, B8CG21_THAPS, B8CGK5_THAPS, B8LC10_THAPS, B8LE83_THAPS
Mixed, incl. NMS complex, and Regulation of cytokinesis: THAPS_7188, B8BS97_THAPS, B8BUZ6_THAPS, B8BWP3_THAPS, B8C0C8_THAPS, B8C6Y0_THAPS, B8CCV1_THAPS, B8CG21_THAPS, B8CGK5_THAPS, B8LC10_THAPS, B8LE83_THAPS
NMS complex, and Chromosome passenger complex: B8BS97_THAPS, B8BWP3_THAPS, B8C0C8_THAPS, B8CG21_THAPS, B8LC10_THAPS, B8LE83_THAPS
Kinesin motor domain: THAPS_35310, THAPS_7217, B8BQ46_THAPS, B8BR44_THAPS, B8BRZ0_THAPS, B8BTL5_THAPS, B8BVJ3_THAPS, B8BVK3_THAPS, B8BVP6_THAPS, B8BW53_THAPS, B8BWP5_THAPS, B8BXV7_THAPS, B8BZH7_THAPS, B8C1F5_THAPS, B8C374_THAPS, B8C3U1_THAPS, B8C5C6_THAPS, B8C6R2_THAPS, B8C726_THAPS, B8C7U7_THAPS, B8CA09_THAPS, B8CC51_THAPS, B8CCG0_THAPS, B8CD61_THAPS, ARF1, B8CFH8_THAPS, B8CFR9_THAPS, B8LCA2_THAPS, B8LEK0_THAPS, B8LEM8_THAPS
Kinesin motor domain: THAPS_35310, B8BQ46_THAPS, B8BR44_THAPS, B8BRZ0_THAPS, B8BVJ3_THAPS, B8BVK3_THAPS, B8BVP6_THAPS, B8BW53_THAPS, B8BWP5_THAPS, B8BXV7_THAPS, B8BZH7_THAPS, B8C1F5_THAPS, B8C374_THAPS, B8C3U1_THAPS, B8C5C6_THAPS, B8C6R2_THAPS, B8CA09_THAPS, B8CC51_THAPS, B8CCG0_THAPS, B8CD61_THAPS, ARF1, B8CFR9_THAPS, B8LCA2_THAPS, B8LEK0_THAPS, B8LEM8_THAPS
Kinesin motor domain: THAPS_35310, B8BQ46_THAPS, B8BR44_THAPS, B8BVJ3_THAPS, B8BW53_THAPS, B8BWP5_THAPS, B8BXV7_THAPS, B8BZH7_THAPS, B8C1F5_THAPS, B8C3U1_THAPS, B8C5C6_THAPS, B8C6R2_THAPS, B8CCG0_THAPS, B8CD61_THAPS, B8LCA2_THAPS, B8LEK0_THAPS, B8LEM8_THAPS
Kinesin motor domain: B8BR44_THAPS, B8BW53_THAPS, B8BXV7_THAPS, B8BZH7_THAPS, B8C1F5_THAPS, B8C5C6_THAPS, B8CCG0_THAPS, B8CD61_THAPS, B8LEK0_THAPS, B8LEM8_THAPS
Kinesin motor domain: B8BZH7_THAPS, B8C1F5_THAPS, B8C5C6_THAPS, B8CCG0_THAPS, B8CD61_THAPS
Microtubule plus-end binding, and Quinoprotein amine dehydrogenase, beta chain-like: THAPS_7217, B8BTL5_THAPS, B8C726_THAPS, B8C7U7_THAPS, B8CFH8_THAPS
Mixed, incl. PKMTs methylate histone lysines, and Nucleosome: H3-2, H4_2, THAPS_35510, THAPS_35407, THAPS_35611, THAPS_23560, THAPS_35531, B8BQG9_THAPS, B8BRK4_THAPS, B8BRT8_THAPS, B8BS24_THAPS, B8BS54_THAPS, H3, B8BTQ0_THAPS, ZFP7, B8BUH2_THAPS, B8BV51_THAPS, B8BX19_THAPS, B8BX20_THAPS, B8BXC5_THAPS, B8C1Q2_THAPS, B8C2F4_THAPS, B8C2F6_THAPS, B8C2H1_THAPS, B8C2Z7_THAPS, B8C349_THAPS, B8C3R9_THAPS, B8C433_THAPS, B8C4L4_THAPS, B8C530_THAPS, B8C597_THAPS, B8C7C5_THAPS, B8C7G9_THAPS, B8C867_THAPS, B8C8H4_THAPS, B8C9L2_THAPS, B8CAE9_THAPS, B8CC53_THAPS, B8CC82_THAPS, B8CD92_THAPS, B8CDE4_THAPS, B8CDK9_THAPS, ZFP12, B8CES3_THAPS, B8CFB4_THAPS, B8LEF0_THAPS, B8LEK5_THAPS
PKMTs methylate histone lysines, and Nucleosome: H3-2, H4_2, THAPS_35510, THAPS_35407, THAPS_35611, THAPS_23560, THAPS_35531, B8BQG9_THAPS, B8BRK4_THAPS, B8BS24_THAPS, B8BS54_THAPS, H3, B8BTQ0_THAPS, ZFP7, B8BUH2_THAPS, B8BV51_THAPS, B8BX19_THAPS, B8BX20_THAPS, B8BXC5_THAPS, B8C1Q2_THAPS, B8C2F4_THAPS, B8C2F6_THAPS, B8C2Z7_THAPS, B8C349_THAPS, B8C3R9_THAPS, B8C433_THAPS, B8C4L4_THAPS, B8C530_THAPS, B8C597_THAPS, B8C7C5_THAPS, B8C7G9_THAPS, B8C9L2_THAPS, B8CAE9_THAPS, B8CC53_THAPS, B8CC82_THAPS, B8CDE4_THAPS, B8CDK9_THAPS, ZFP12, B8CES3_THAPS, B8CFB4_THAPS, B8LEF0_THAPS, B8LEK5_THAPS
Nucleosome, and PKMTs methylate histone lysines: H3-2, H4_2, THAPS_35510, THAPS_35407, THAPS_35611, THAPS_23560, THAPS_35531, B8BQG9_THAPS, B8BRK4_THAPS, B8BS24_THAPS, H3, B8BTQ0_THAPS, B8BUH2_THAPS, B8BV51_THAPS, B8BX19_THAPS, B8BX20_THAPS, B8BXC5_THAPS, B8C2F4_THAPS, B8C2F6_THAPS, B8C2Z7_THAPS, B8C3R9_THAPS, B8C433_THAPS, B8C530_THAPS, B8C597_THAPS, B8C7C5_THAPS, B8C7G9_THAPS, B8C9L2_THAPS, B8CC53_THAPS, B8CDE4_THAPS, B8CES3_THAPS, B8CFB4_THAPS, B8LEF0_THAPS
Nucleosome, and PKMTs methylate histone lysines: H3-2, H4_2, THAPS_35510, THAPS_35407, THAPS_35611, THAPS_23560, B8BS24_THAPS, H3, B8BX19_THAPS, B8BX20_THAPS, B8BXC5_THAPS, B8C2F4_THAPS, B8C2F6_THAPS, B8C2Z7_THAPS, B8C3R9_THAPS, B8C433_THAPS, B8C597_THAPS, B8C7C5_THAPS, B8C9L2_THAPS, B8CC53_THAPS, B8CDE4_THAPS, B8CFB4_THAPS, B8LEF0_THAPS
Nucleosome, and PcG protein complex: H3-2, H4_2, THAPS_35407, THAPS_35611, B8BS24_THAPS, B8BX19_THAPS, B8BX20_THAPS, B8BXC5_THAPS, B8C2F4_THAPS, B8C2F6_THAPS, B8C3R9_THAPS, B8C433_THAPS, B8CC53_THAPS, B8CDE4_THAPS, B8CFB4_THAPS, B8LEF0_THAPS
Nucleosome core: H3-2, H4_2, THAPS_35611, B8BS24_THAPS, B8C3R9_THAPS
PcG protein complex, and Histone-binding protein RBBP4, N-terminal: B8C2F4_THAPS, B8C2F6_THAPS, B8C433_THAPS, B8CDE4_THAPS, B8CFB4_THAPS
Histone H3-K4 methylation: THAPS_35531, B8BTQ0_THAPS, B8BV51_THAPS, B8C530_THAPS, B8C7G9_THAPS
Transcriptional Regulation by E2F6, and Spp1/CFP1: B8BS54_THAPS, ZFP7, B8C1Q2_THAPS, B8C4L4_THAPS, B8CC82_THAPS
Mixed, incl. Histone deacetylation, and HDACs deacetylate histones: rpl23, THAPS_38189, THAPS_23364, THAPS_6771, THAPS_23519, THAPS_7180, B8BQ42_THAPS, B8BRQ3_THAPS, B8BS25_THAPS, B8BS77_THAPS, B8BU17_THAPS, B8BUB0_THAPS, B8BUJ1_THAPS, B8BW26_THAPS, B8BWN3_THAPS, B8BWP7_THAPS, B8BXR5_THAPS, ZFP18, B8C003_THAPS, B8C0E5_THAPS, B8C0U7_THAPS, B8C1C8_THAPS, B8C1J3_THAPS, B8C2U1_THAPS, B8C3I9_THAPS, MYB21, B8C3S2_THAPS, B8C4S2_THAPS, B8C5Q4_THAPS, B8C5S2_THAPS, B8C7J7_THAPS, B8C8H9_THAPS, B8C8P3_THAPS, B8CA53_THAPS, B8CBX8_THAPS, B8CEF0_THAPS, B8CFT9_THAPS, B8CGE8_THAPS, B8CGH2_THAPS
Histone deacetylation, and PHD zinc finger: rpl23, THAPS_23364, THAPS_23519, THAPS_7180, B8BQ42_THAPS, B8BRQ3_THAPS, B8BS25_THAPS, B8BS77_THAPS, B8BUJ1_THAPS, B8BW26_THAPS, B8BWN3_THAPS, B8BXR5_THAPS, B8C003_THAPS, B8C0U7_THAPS, B8C1J3_THAPS, B8C2U1_THAPS, B8C3I9_THAPS, MYB21, B8C4S2_THAPS, B8C5Q4_THAPS, B8C5S2_THAPS, B8C7J7_THAPS, B8C8H9_THAPS, B8C8P3_THAPS, B8CA53_THAPS, B8CFT9_THAPS, B8CGE8_THAPS, B8CGH2_THAPS
Histone deacetylation, and MRG domain: rpl23, THAPS_23364, THAPS_23519, THAPS_7180, B8BQ42_THAPS, B8BRQ3_THAPS, B8BS25_THAPS, B8BS77_THAPS, B8BUJ1_THAPS, B8BW26_THAPS, B8BWN3_THAPS, B8BXR5_THAPS, B8C1J3_THAPS, MYB21, B8C5Q4_THAPS, B8C5S2_THAPS, B8C7J7_THAPS, B8C8P3_THAPS, B8CA53_THAPS, B8CFT9_THAPS, B8CGE8_THAPS, B8CGH2_THAPS
Histone deacetylation, and MRG domain: rpl23, THAPS_23364, THAPS_23519, B8BQ42_THAPS, B8BRQ3_THAPS, B8BS25_THAPS, B8BUJ1_THAPS, B8BW26_THAPS, B8BWN3_THAPS, B8C1J3_THAPS, MYB21, B8C5S2_THAPS, B8C7J7_THAPS, B8C8P3_THAPS, B8CFT9_THAPS, B8CGE8_THAPS, B8CGH2_THAPS
Histone deacetylation, and ADP-ribosylglycohydrolase: rpl23, THAPS_23364, B8BRQ3_THAPS, B8BS25_THAPS, B8BUJ1_THAPS, B8BW26_THAPS, B8BWN3_THAPS, MYB21, B8C7J7_THAPS, B8CGE8_THAPS, B8CGH2_THAPS
Mixed, incl. ADP-ribosylglycohydrolase, and Ribosomal protein L23: rpl23, THAPS_23364, B8BS25_THAPS, B8BUJ1_THAPS, B8BWN3_THAPS
Mixed, incl. MRG domain, and Chromatin regulator: THAPS_23519, B8BQ42_THAPS, B8C1J3_THAPS, B8C5S2_THAPS, B8C8P3_THAPS
Mixed, incl. HDACs deacetylate histones, and methyl-CpG binding: THAPS_38189, THAPS_6771, B8BU17_THAPS, B8BUB0_THAPS, B8BWP7_THAPS, ZFP18, B8C0E5_THAPS, B8C1C8_THAPS, B8C3S2_THAPS, B8CBX8_THAPS, B8CEF0_THAPS
Mixed, incl. HDACs deacetylate histones, and methyl-CpG binding: THAPS_6771, B8BU17_THAPS, ZFP18, B8C0E5_THAPS, B8C1C8_THAPS, B8CBX8_THAPS
Histone acetyltransferase complex, and ATP-dependent chromatin remodeler activity: THAPS_35723, THAPS_35248, THAPS_7032, THAPS_263240, B8BQB1_THAPS, B8BRG2_THAPS, B8BRG6_THAPS, B8BVT9_THAPS, B8BXV8_THAPS, B8BZC0_THAPS, B8BZR5_THAPS, B8C2J6_THAPS, B8C4X9_THAPS, B8C4Y0_THAPS, B8C5D8_THAPS, B8C5P3_THAPS, ACT2, B8C6P4_THAPS, B8C860_THAPS, B8C892_THAPS, B8CAJ4_THAPS, B8CAP7_THAPS, B8CAT3_THAPS, B8CBY5_THAPS, B8CC63_THAPS, B8CCT4_THAPS, B8CEC8_THAPS, B8CGE0_THAPS, B8LBU1_THAPS, B8LBY5_THAPS, B8LC33_THAPS, B8LC34_THAPS, B8LC71_THAPS
Mixed, incl. Histone acetyltransferase complex, and Histone exchange: THAPS_7032, THAPS_263240, B8BQB1_THAPS, B8BRG2_THAPS, B8BRG6_THAPS, B8BVT9_THAPS, B8BXV8_THAPS, B8BZR5_THAPS, B8C4X9_THAPS, B8C4Y0_THAPS, B8C5D8_THAPS, B8C5P3_THAPS, ACT2, B8C6P4_THAPS, B8C860_THAPS, B8C892_THAPS, B8CAJ4_THAPS, B8CBY5_THAPS, B8CC63_THAPS, B8CCT4_THAPS, B8CEC8_THAPS, B8CGE0_THAPS, B8LBU1_THAPS, B8LC33_THAPS, B8LC34_THAPS, B8LC71_THAPS
Histone acetyltransferase complex, and Histone exchange: THAPS_7032, THAPS_263240, B8BQB1_THAPS, B8BRG2_THAPS, B8BRG6_THAPS, B8BVT9_THAPS, B8BXV8_THAPS, B8BZR5_THAPS, B8C4Y0_THAPS, B8C5D8_THAPS, B8C5P3_THAPS, ACT2, B8C6P4_THAPS, B8C892_THAPS, B8CAJ4_THAPS, B8CBY5_THAPS, B8CGE0_THAPS, B8LBU1_THAPS, B8LC33_THAPS, B8LC34_THAPS
H4 histone acetyltransferase complex, and Histone exchange: B8BQB1_THAPS, B8BRG2_THAPS, B8BRG6_THAPS, B8BVT9_THAPS, B8BXV8_THAPS, B8BZR5_THAPS, B8C5P3_THAPS, ACT2, B8C6P4_THAPS, B8C892_THAPS, B8CAJ4_THAPS, B8CBY5_THAPS, B8CGE0_THAPS, B8LC33_THAPS, B8LC34_THAPS
Swr1 complex, and HSA domain: B8BQB1_THAPS, B8BVT9_THAPS, B8BXV8_THAPS, B8C5P3_THAPS, B8CAJ4_THAPS
NuA4 histone acetyltransferase complex, and MOZ/SAS family: B8BRG6_THAPS, B8BZR5_THAPS, ACT2, B8C892_THAPS, B8CGE0_THAPS
TATA-binding protein-associated factor Mot1, and Annealing activity: THAPS_35723, THAPS_35248, B8BZC0_THAPS, B8CAT3_THAPS, B8LBY5_THAPS
Mixed, incl. HSA domain, and SWI/SNF complex: B8BU06_THAPS, B8BVA5_THAPS, B8BYH9_THAPS, B8C1P2_THAPS, B8LCL9_THAPS
RNA Polymerase II Promoter Escape, and Regulation of DNA-templated transcription, elongation: THAPS_6961, THAPS_7036, RPB1, B8BQW1_THAPS, B8BS03_THAPS, B8BSA8_THAPS, B8BTE9_THAPS, B8BU95_THAPS, B8BUI2_THAPS, B8BUZ9_THAPS, B8BW09_THAPS, B8BWF2_THAPS, RP3A, Helicase_1, B8BX23_THAPS, B8BXI5_THAPS, B8BY42_THAPS, B8BYI1_THAPS, B8C051_THAPS, B8C0Y9_THAPS, ERCC2, B8C402_THAPS, B8C460_THAPS, RPB21, B8C5X9_THAPS, B8C763_THAPS, B8C8A6_THAPS, RpbY, B8C9G8_THAPS, B8C9G9_THAPS, B8C9K3_THAPS, B8CC64_THAPS, TF2D2, B8CEQ0_THAPS, Rpb8, B8CGI6_THAPS, B8LCC4_THAPS, B8LCE0_THAPS
RNA Polymerase II Promoter Escape, and ATP-dependent helicase Rad3/Chl1-like: THAPS_7036, RPB1, B8BQW1_THAPS, B8BS03_THAPS, B8BTE9_THAPS, B8BUI2_THAPS, B8BUZ9_THAPS, B8BW09_THAPS, RP3A, Helicase_1, B8BX23_THAPS, B8BXI5_THAPS, B8BYI1_THAPS, B8C051_THAPS, B8C0Y9_THAPS, ERCC2, B8C402_THAPS, B8C460_THAPS, RPB21, B8C5X9_THAPS, B8C763_THAPS, B8C8A6_THAPS, RpbY, B8C9G8_THAPS, B8C9G9_THAPS, B8C9K3_THAPS, B8CC64_THAPS, TF2D2, B8CEQ0_THAPS, Rpb8, B8CGI6_THAPS, B8LCE0_THAPS
RNA Polymerase II Promoter Escape: THAPS_7036, B8BQW1_THAPS, B8BS03_THAPS, B8BTE9_THAPS, B8BUI2_THAPS, B8BUZ9_THAPS, B8BW09_THAPS, RP3A, B8BX23_THAPS, B8BXI5_THAPS, B8C051_THAPS, B8C0Y9_THAPS, ERCC2, B8C402_THAPS, B8C460_THAPS, RPB21, B8C5X9_THAPS, B8C8A6_THAPS, RpbY, B8C9G8_THAPS, B8C9G9_THAPS, B8C9K3_THAPS, B8CC64_THAPS, TF2D2, B8CEQ0_THAPS, Rpb8, B8LCE0_THAPS
RNA Polymerase II Promoter Escape: B8BQW1_THAPS, B8BS03_THAPS, B8BTE9_THAPS, B8BUI2_THAPS, B8BUZ9_THAPS, RP3A, B8BX23_THAPS, B8BXI5_THAPS, B8C051_THAPS, B8C0Y9_THAPS, ERCC2, B8C402_THAPS, B8C460_THAPS, RPB21, B8C8A6_THAPS, RpbY, B8C9G9_THAPS, B8CC64_THAPS, B8CEQ0_THAPS, Rpb8, B8LCE0_THAPS
Transcription factor TFIIH holo complex, and TFIIE alpha subunit: B8BQW1_THAPS, B8BS03_THAPS, B8BUZ9_THAPS, B8BX23_THAPS, B8BXI5_THAPS, B8C051_THAPS, B8C0Y9_THAPS, ERCC2, B8C8A6_THAPS, B8CEQ0_THAPS, B8LCE0_THAPS
